# Protein translocation > chloroplast > thylakoid membrane SRP insertion system > SRP43-SRP54 transit complex > component cpSRP43

Organism: Brassica oleracea
Source: MapMan bin assignment (PLAZA 5.0)

Genes assigned to this bin (1):
- BolC8t47357H

Identifier: 23.1.7.3.1
Parent bin: Protein translocation > chloroplast > thylakoid membrane SRP insertion system > SRP43-SRP54 transit complex
